EMBL GEMs Loktanella atrilutea DSM 29326: Sulfur metabolism
Organism: Loktanella atrilutea DSM 29326
4 reactions and 3 genes.
The model file names no subsystems; reactions are grouped by the subsystem or pathway that their identifiers have in BiGG, VMH, KEGG or MetaCyc, so a group may be only a fragment of its pathway.

1. Adenosine 5'-phosphosulfate reductase; (APSR), EC 1.8.4.10
   Adenosine 5'-phosphosulfate + Reduced thioredoxin -> AMP + 2 H+ + Sulfite + Oxidized thioredoxin  (cytosol)
   Genes: WP_072856375.1

2. FMNH2 dependent monooxygenase (FDMOtau)
   Reduced FMN + O2 + Taurine -> Aminoacetaldehyde + FMN + H+ + H2O + Sulfite  (cytosol)
   Genes: WP_072856040.1

3. Aminoacetaldehyde oxidation (ALDD31)
   Aminoacetaldehyde + H2O + NAD+ -> Glycine + 2 H+ + NADH  (cytosol)
   Genes: WP_072857982.1

4. Metanesulfonate reductase  NADPH2 (MSULR), EC 1.8.2.2
   3 H2O + 3 NADP+ + Methanethiol <-> 4 H+ + Methanesulfonate + 3 NADPH  (cytosol)